# Carbohydrate metabolism > oligosaccharide metabolism > raffinose alpha-galactosidase

Organism: Lonicera japonica
Source: MapMan bin assignment (PLAZA 5.0)

Genes assigned to this bin (1):
- Lju124C37T7

Identifier: 3.4.4
Parent bin: Carbohydrate metabolism > oligosaccharide metabolism
